GDP-alpha-D-mannose biosynthesis in Macrostomum lignano

Class: Nucleotide-sugar biosynthesis. Proteins placed by automatic annotation (unreviewed entries).

Sub-pathway: alpha-D-mannose 1-phosphate from D-fructose 6-phosphate
Step 1 of 2: mannose-6-phosphate isomerase (EC 5.3.1.8). Genes: A0A1I8G1G8, A0A1I8I3L4, BOX15_Mlig024161g1 (A0A267FGL1), BOX15_Mlig005740g1 (A0A267GRQ6)
  D-mannose 6-phosphate = D-fructose 6-phosphate [RHEA:12356]
Step 2 of 2: phosphomannomutase (EC 5.4.2.8). Genes: A0A1I8HJG2, A0A1I8I1N1, A0A1I8I5J5, BOX15_Mlig022805g2 (A0A267DVD1)
  alpha-D-mannose 1-phosphate = D-mannose 6-phosphate [RHEA:11140]

Not placed at a step:
Other members. Genes: A0A1I8F9S7, A0A1I8G6T4, A0A1I8I515, BOX15_Mlig022805g4 (A0A267DP08), BOX15_Mlig028429g1 (A0A267E2D8), BOX15_Mlig012637g1 (A0A267EK46), BOX15_Mlig028429g2 (A0A267G2V6), BOX15_Mlig015786g1 (A0A267HB19)
